Path2Models BMID000000141971: Valine, leucine and isoleucine biosynthesis
Organism: Clostridium ljungdahlii (strain ATCC 55383 / DSM 13528 / PETC)
24 reactions and 28 genes.
The model assigns no subsystems; reactions are grouped by the KEGG pathway of their KEGG reaction, so a group may be only a fragment of its pathway. Arrows are two-way because the pipeline did not curate directions.

- H2O + citraconate(2-) <-> D-erythro-3-methylmalate(2-) in the intracellular. R03898 (EC 4.2.1.35), encoded by CLJU_c09060 or CLJU_c09070.
- NADH(2-) + CO(2) + 2-oxobutanoate <-> D-erythro-3-methylmalate(2-) + NAD(+) in the intracellular. (2R,3S)-3-methylmalate:NAD+ oxidoreductase (EC 1.1.1.85, 1.1.1.n5), encoded by CLJU_c09080 or CLJU_c39500.
- H(+) + NADH(2-) + (2S)-2-isopropyl-3-oxosuccinate(2-) <-> NAD(+) + (2R,3S)-3-isopropylmalate(2-) in the intracellular. 3-Isopropylmalate:NAD+ oxidoreductase (EC 1.1.1.85), encoded by CLJU_c09080 or CLJU_c39500 or MetaCyc_GHMO_908_MONOMER or MetaCyc_GHMO_3949_MONOMER.
- (2R,3S)-3-isopropylmalate(2-) <-> 2-isopropylmaleate(2-) + H2O in the intracellular. 3-Isopropylmalate hydro-lyase (EC 4.2.1.33), encoded by CLJU_c09060 or CLJU_c09070 or MetaCyc_GHMO_906_MONOMER or MetaCyc_GHMO_907_MONOMER.
- (2S)-2-isopropylmalate(2-) <-> 2-isopropylmaleate(2-) + H2O in the intracellular. 2-Isopropylmalate hydro-lyase (EC 4.2.1.33), encoded by CLJU_c09060 or CLJU_c09070 or MetaCyc_GHMO_906_MONOMER or MetaCyc_GHMO_907_MONOMER.
- H(+) + NADH(2-) + NH4(+) + 4-methyl-2-oxopentanoate <-> L-leucine zwitterion + H2O + NAD(+) in the intracellular. L-leucine:NAD+ oxidoreductase (deaminating) (EC 1.4.1.9), encoded by CLJU_c08740 or CLJU_c09370.
- 4-methyl-2-oxopentanoate + L-glutamate <-> L-leucine zwitterion + 2-oxoglutarate in the intracellular. L-Leucine:2-oxoglutarate aminotransferase (EC 2.6.1.42, 2.6.1.6, 2.6.1.67), encoded by CLJU_c08740 or CLJU_c09370 or MetaCyc_GHMO_874_MONOMER or MetaCyc_GHMO_937_MONOMER.
- 3-methyl-2-oxobutanoate + L-glutamate <-> L-valine zwitterion + 2-oxoglutarate in the intracellular. L-Valine:2-oxoglutarate aminotransferase (EC 2.6.1.42, 2.6.1.6), encoded by CLJU_c08740 or CLJU_c09370 or MetaCyc_GHMO_874_MONOMER or MetaCyc_GHMO_937_MONOMER.
- 2-oxoglutarate + L-isoleucine zwitterion <-> (S)-3-methyl-2-oxovalerate + L-glutamate in the intracellular. L-Isoleucine:2-oxoglutarate aminotransferase (EC 2.6.1.42, 2.6.1.67), encoded by CLJU_c08740 or CLJU_c09370 or MetaCyc_GHMO_874_MONOMER or MetaCyc_GHMO_937_MONOMER.
- H2O + (S)-3-methyl-2-oxovalerate <-> (2R,3R)-2,3-dihydroxy-3-methylpentanoate in the intracellular. (R)-2,3-Dihydroxy-3-methylpentanoate hydro-lyase (EC 4.2.1.9), encoded by CLJU_c20410 or MetaCyc_GHMO_2040_MONOMER.
- H(+) + (R)-3-hydroxy-3-methyl-2-oxopentanoate + NADPH <-> (2R,3R)-2,3-dihydroxy-3-methylpentanoate + NADP(+) in the intracellular. (R)-2,3-Dihydroxy-3-methylpentanoate:NADP+ oxidoreductase (isomerizing) (EC 1.1.1.86), encoded by CLJU_c20390 or CLJU_c20400.
- H(+) + 3-hydroxy-3-methyl-2-oxobutanoate + NADPH <-> NADP(+) + 2,3-dihydroxy-3-methylbutanoate in the intracellular. (R)-2,3-Dihydroxy-3-methylbutanoate:NADP+ oxidoreductase (isomerizing) (EC 1.1.1.86), encoded by CLJU_c20390 or CLJU_c20400.
- 2,3-dihydroxy-3-methylbutanoate <-> H2O + 3-methyl-2-oxobutanoate in the intracellular. 2,3-Dihydroxy-3-methylbutanoate hydro-lyase (EC 4.2.1.9), encoded by CLJU_c20410 or MetaCyc_GHMO_2040_MONOMER.
- H2O + acetyl-CoA(4-) + 3-methyl-2-oxobutanoate <-> H(+) + CoA + (2S)-2-isopropylmalate(2-) in the intracellular. acetyl-CoA:3-methyl-2-oxobutanoate C-acetyltransferase (thioester-hydrolysing, carboxymethyl-forming) (EC 2.3.3.13, 4.1.3.12), encoded by CLJU_c09050 or MetaCyc_GHMO_905_MONOMER.
- 3-methyl-2-oxobutanoate + L-alanine zwitterion <-> L-valine zwitterion + pyruvate in the intracellular. L-Valine:pyruvate aminotransferase (EC 2.6.1.66), encoded by CLJU_c08740 or CLJU_c09370.
- H(+) + 2-oxobutanoate + pyruvate <-> (S)-2-hydroxy-2-ethyl-3-oxobutanoate + CO(2) in the intracellular. pyruvate:2-oxobutanoate acetaldehydetransferase (decarboxylating) (EC 2.2.1.6, 4.1.3.18), encoded by CLJU_c20420 or CLJU_c20430 or CLJU_c23420 or CLJU_c38920 or MetaCyc_GHMO_2041_MONOMER or MetaCyc_GHMO_2042_MONOMER or MetaCyc_GHMO_2341_MONOMER or MetaCyc_GHMO_3891_MONOMER.
- (S)-2-hydroxy-2-ethyl-3-oxobutanoate <-> (R)-3-hydroxy-3-methyl-2-oxopentanoate in the intracellular. (S)-2-Aceto-2-hydroxybutanoate:NADP+ oxidoreductase (isomerizing) (EC 1.1.1.86, 5.4.99.3), encoded by CLJU_c20390 or CLJU_c20400.
- H(+) + 2 pyruvate <-> CO(2) + 2-acetyllactate in the intracellular. pyruvate:pyruvate acetaldehydetransferase (decarboxylating) (EC 2.2.1.6, 4.1.3.18), encoded by CLJU_c20420 or CLJU_c20430 or CLJU_c23420 or CLJU_c38920 or MetaCyc_GHMO_2041_MONOMER or MetaCyc_GHMO_2042_MONOMER or MetaCyc_GHMO_2341_MONOMER or MetaCyc_GHMO_3891_MONOMER.
- 3-hydroxy-3-methyl-2-oxobutanoate <-> 2-acetyllactate in the intracellular. 2-Acetolactate methylmutase (EC 1.1.1.86, 5.4.99.3), encoded by CLJU_c20390 or CLJU_c20400.
- H(+) + (2S)-2-isopropyl-3-oxosuccinate(2-) <-> CO(2) + 4-methyl-2-oxopentanoate in the intracellular. R01652 (EC 1.1.1.85), encoded by CLJU_c09080 or CLJU_c39500.
- H(+) + NADH(2-) + NH4(+) + 3-methyl-2-oxobutanoate <-> L-valine zwitterion + H2O + NAD(+) in the intracellular. L-Valine:NAD+ oxidoreductase(deaminating) (EC 1.4.1.23, 1.4.1.9), encoded by CLJU_c08740 or CLJU_c09370.
- H2O + L-isoleucine zwitterion + NAD(+) <-> H(+) + NADH(2-) + NH4(+) + (S)-3-methyl-2-oxovalerate in the intracellular. L-Isoleucine:NAD+ oxidoreductase(deaminating) (EC 1.4.1.9), encoded by CLJU_c08740 or CLJU_c09370.
- NH4(+) + 2-oxobutanoate <-> L-threonine zwitterion in the intracellular. L-threonine ammonia-lyase (2-oxobutanoate-forming) (EC 4.3.1.19), encoded by CLJU_c15090 or MetaCyc_GHMO_1509_MONOMER.
- H2O + citraconate(2-) <-> D-citramalate(2-) in the intracellular. (R)-2-Methylmalate hydro-lyase (EC 4.2.1.35), encoded by CLJU_c09060 or CLJU_c09070.

Genes: CLJU_c15090, MetaCyc_GHMO_1509_MONOMER, CLJU_c08740, CLJU_c09370, MetaCyc_GHMO_874_MONOMER, MetaCyc_GHMO_937_MONOMER, CLJU_c09060, CLJU_c09070, CLJU_c09080, CLJU_c39500, CLJU_c20390, CLJU_c20400, MetaCyc_GHMO_906_MONOMER, MetaCyc_GHMO_907_MONOMER, MetaCyc_GHMO_908_MONOMER, MetaCyc_GHMO_3949_MONOMER, CLJU_c09050, MetaCyc_GHMO_905_MONOMER, CLJU_c20410, MetaCyc_GHMO_2040_MONOMER, CLJU_c20420, CLJU_c20430, CLJU_c23420, CLJU_c38920, MetaCyc_GHMO_2041_MONOMER, MetaCyc_GHMO_2042_MONOMER, MetaCyc_GHMO_2341_MONOMER, MetaCyc_GHMO_3891_MONOMER